# Gibbsiella quercinecans FRB97

Carbohydrate-active enzymes of this genome, by CAZy family (locus or protein name [GenBank protein]).
Taxonomy ID: 929813
Lineage: cellular organisms; Bacteria; Pseudomonadati; Pseudomonadota; Gammaproteobacteria; Enterobacterales; Yersiniaceae; Gibbsiella
Glycoside Hydrolases (GH) in 53 proteins; GlycosylTransferases (GT) in 46 proteins; Polysaccharide Lyases (PL) in 2 proteins; Carbohydrate Esterases (CE) in 3 proteins; Carbohydrate-Binding Modules (CBM) in 10 proteins

GH1 (6): ACM9HH_09475 [XOT02308.1]; ACM9HH_22955 [XOT00123.1]; ACM9HH_01240 [XOT00816.1]; ACM9HH_09345 [XOT02283.1]; ACM9HH_15160 [XOS98712.1]; ACM9HH_10755 [XOT02537.1]
GH2 (1): ACM9HH_10570 [XOT02504.1]
GH3 (4): ACM9HH_11145 (NagZ) [XOT02604.1]; ACM9HH_23935 [XOT00308.1]; ACM9HH_07385 (BglX) [XOT01921.1]; ACM9HH_12900 [XOT03046.1]
GH8 (1): ACM9HH_20345 [XOS99653.1]
GH13 (6): ACM9HH_10140 [XOT02427.1]; ACM9HH_23585 (TreC) [XOT00240.1]; ACM9HH_07415 (AmyA) [XOT01927.1]; ACM9HH_15115 [XOS98704.1]; ACM9HH_19330 [XOS99459.1]; ACM9HH_00830 [XOT00745.1]
GH19 (1): ACM9HH_18170 (fragment) [XOS99262.1]
GH20 (1): ACM9HH_06795 [XOT01811.1]
GH23 (4): ACM9HH_21775 (MltC) [XOS99915.1]; ACM9HH_14045 [XOS98506.1]; ACM9HH_20035 (MltF) [XOS99596.1]; ACM9HH_03325 (SltY) [XOT02960.1]
GH23+CBM50+CBM50 (1): ACM9HH_04310 (MltD) [XOT01359.1]
GH24 (1): ACM9HH_06130 [XOT01695.1]
GH28 (1): ACM9HH_07615 [XOT01965.1]
GH30 (1): ACM9HH_18265 [XOS99278.1]
GH31 (2): ACM9HH_11630 [XOT02692.1]; ACM9HH_02410 [XOT01020.1]
GH32 (2): ACM9HH_22120 [XOS99971.1]; ACM9HH_14225 [XOS98539.1]
GH36 (1): ACM9HH_00865 [XOT00751.1]
GH42 (1): ACM9HH_23785 [XOT00280.1]
GH53 (1): ACM9HH_23790 [XOT00281.1]
GH68 (1): ACM9HH_22305 [XOT00009.1]
GH77 (1): ACM9HH_24890 (MalQ) [XOT00480.1]
GH78 (2): ACM9HH_16375 [XOS98930.1]; ACM9HH_16570 [XOS98964.1]
GH102 (1): ACM9HH_20875 (MltA) [XOS99753.1]
GH103 (1): ACM9HH_18325 (MltB) [XOS99288.1]
GH105 (1): ACM9HH_09300 [XOT02275.1]
GH108 (1): ACM9HH_18150 [XOS99258.1]
GH186 (2): ACM9HH_10850 [XOT02554.1]; ACM9HH_00270 [XOT00642.1]
GHnc (2): ACM9HH_15330 [XOS98744.1]; ACM9HH_04375 [XOT01367.1]
GT1 (1): ACM9HH_13710 [XOS98449.1]
GT2 (13): ACM9HH_00150 [XOT00621.1]; ACM9HH_14675 [XOT03065.1]; ACM9HH_08220 [XOT02074.1]; ACM9HH_01350 (BcsA) [XOT00834.1]; ACM9HH_13900 (ArnC) [XOT03054.1]; ACM9HH_14670 [XOS98623.1]; ACM9HH_00100 [XOT00612.1]; ACM9HH_08060 [XOT02049.1]; ACM9HH_10855 (MdoH) [XOT02555.1]; ACM9HH_14685 [XOS98625.1]; ACM9HH_08225 [XOT02075.1]; ACM9HH_20365 (BcsA) [XOS99657.1]; ACM9HH_08050 [XOT02047.1]
GT4 (3): ACM9HH_00135 [XOT00618.1]; ACM9HH_00130 [XOT00617.1]; ACM9HH_14690 [XOS98626.1]
GT5 (1): ACM9HH_25055 (GlgA) [XOT00512.1]
GT8 (1): ACM9HH_00105 [XOT00613.1]
GT9 (6): ACM9HH_00140 [XOT00619.1]; ACM9HH_14350 [XOS98562.1]; ACM9HH_00125 (RfaQ) [XOT03165.1]; ACM9HH_00115 [XOT00615.1]; ACM9HH_00090 (RfaF) [XOT00610.1]; ACM9HH_00095 (RfaC) [XOT00611.1]
GT19 (1): ACM9HH_20690 (LpxB) [XOS99716.1]
GT26 (1): ACM9HH_01455 (WecG) [XOT00855.1]
GT28 (1): ACM9HH_03690 (MurG) [XOT01252.1]
GT30 (1): ACM9HH_00145 (WaaA) [XOT00620.1]
GT35 (2): ACM9HH_24895 (MalP) [XOT00481.1]; ACM9HH_25060 (GlgP) [XOT00513.1]
GT51 (4): ACM9HH_22610 (MtgA) [XOT00060.1]; ACM9HH_21460 (MrcB) [XOS99857.1]; ACM9HH_24805 (MrcA) [XOT00463.1]; ACM9HH_19860 (PbpC) [XOS99562.1]
GT56 (1): ACM9HH_01445 [XOT00853.1]
GT73 (1): ACM9HH_10680 [XOT02523.1]
GT81 (1): ACM9HH_12880 [XOT02918.1]
GT83 (1): ACM9HH_13885 (ArnT) [XOS98479.1]
GT84+GH189+GH94 (1): ACM9HH_13040 [XOS98328.1]
GT119 (2): ACM9HH_06585 (MrdB) [XOT01777.1]; ACM9HH_03685 (FtsW) [XOT01251.1]
GT120 (1): ACM9HH_01450 (WzyE) [XOT00854.1]
GT121 (1): ACM9HH_00110 [XOT00614.1]
GT122 (1): ACM9HH_08090 [XOT02055.1]
GT124 (1): ACM9HH_14665 [XOS98622.1]
PL4 (1): ACM9HH_16135 [XOS98882.1]
PL26 (1): ACM9HH_16085 [XOS98874.1]
CE4 (1): ACM9HH_04535 (PuuE) [XOT01398.1]
CE9 (1): ACM9HH_06770 (NagA) [XOT01807.1]
CE11 (1): ACM9HH_03720 (LpxC) [XOT01258.1]
CBM34+GH13 (1): ACM9HH_05615 (MalZ) [XOT01601.1]
CBM48+GH13 (2): ACM9HH_25040 (GlgB) [XOT00509.1]; ACM9HH_25045 (GlgX) [XOT00510.1]
CBM50 (4): ACM9HH_03970 (NlpD) [XOT01307.1]; ACM9HH_11815 (MepM) [XOT02724.1]; ACM9HH_21040 (ActS) [XOT03117.1]; ACM9HH_14600 (LysM) [XOS98610.1]
CBM50+CBM50 (1): ACM9HH_02760 (AmiB) [XOT01083.1]
CBMnc+GH78 (1): ACM9HH_07020 [XOT01850.1]